One subsystem of 712710.42 (emmamglass/ProbioticsAndWomensHealth), a genome-scale metabolic model of Tannerella serpentiformis: 11 reactions and 12 genes.
The model file names no subsystems; reactions are grouped by the subsystem or pathway that their identifiers have in BiGG, VMH, KEGG or MetaCyc, so a group may be only a fragment of its pathway.
The model names genes by KEGG entries, such as toh:BCB71_01600. These are probably homologs, not this organism's own genes.

- ribose-5-phosphate <-> D-Ribulose5-phosphate in the cytosol. 5-phosphoribose isomerase (EC 5.3.1.6), encoded by toh:BCB71_01600 or pcay:FRD00_24375.
- NADP + 6-Phospho-D-gluconate <-> NADPH + CO2 + D-Ribulose5-phosphate in the cytosol. Phosphogluconate Dehydrogenase (Decarboxylating) (EC 1.1.1.351, 1.1.1.44), encoded by toh:BCB71_05985.
- D-Ribulose5-phosphate <-> D-Xylulose5-phosphate in the cytosol. Erythrose-4-Phosphate Epimerase (EC 5.1.3.1), encoded by toh:BCB71_09195.
- D-Xylulose5-phosphate + alpha-D-Ribose 5-phosphate <-> Glyceraldehyde3-phosphate + Sedoheptulose7-phosphate in the cytosol. Transketolase (EC 2.2.1.1), encoded by toh:BCB71_01595.
- D-Xylulose5-phosphate + D-Erythrose4-phosphate <-> Glyceraldehyde3-phosphate + 6-O-phosphonato-beta-D-fructofuranose in the cytosol. D-Fructose 6-phosphate:D-glyceraldehyde-3-phosphate glycolaldehyde transferase (EC 2.2.1.1), encoded by toh:BCB71_01595.
- Glyceraldehyde3-phosphate + Sedoheptulose7-phosphate <-> D-fructose-6-phosphate + D-Erythrose4-phosphate in the cytosol. Transaldolase (EC 2.2.1.2), encoded by toh:BCB71_08435.
- deoxyribose-5-phosphate <-> Acetaldehyde + Glyceraldehyde3-phosphate in the cytosol. 2-Deoxy-D-Ribose-5-Phosphate Acetaldehyde-Lyase (D-Glyceraldehyde-3-Phosphate-Forming) (EC 4.1.2.4), encoded by toh:BCB71_10745.
- Ribose 1-phosphate <-> alpha-D-Ribose 5-phosphate in the cytosol. Phosphoglucomutase (EC 5.4.2.2, 5.4.2.7), encoded by toh:BCB71_08710 or salx:SALLE_v1c03860.
- NADP + beta-D-Glucose 6-phosphate <-> NADPH + H+ + 6-phospho-D-glucono-1-5-lactone in the cytosol. 6-phosphoglucose dehydrogenase (EC 1.1.1.49), encoded by toh:BCB71_08645.
- 6-phospho-D-glucono-1-5-lactone + H2O <-> 6-Phospho-D-gluconate + H+ in the cytosol. 6-Phosphogluconolactonase (EC 3.1.1.31), encoded by toh:BCB71_08640.
- ATP + ribose-5-phosphate <-> AMP + H+ + PRPP in the cytosol. 5-phosphoribose pyrophosphorylase (EC 2.7.6.1), encoded by toh:BCB71_00640.

Genes: toh:BCB71_01595, toh:BCB71_08435, toh:BCB71_08640, toh:BCB71_05985, toh:BCB71_01600, pcay:FRD00_24375, toh:BCB71_08710, salx:SALLE_v1c03860, toh:BCB71_08645, toh:BCB71_10745, toh:BCB71_09195, toh:BCB71_00640

Subsystem: Pentose phosphate pathway